A KEGG organism pathway
Organism: Brucepastera parasyntrophica (Prokaryotes > Bacteria > Spirochaetota > Brucepastera)
The steps and any description are KEGG's general ones. This genome's genes are matched to them by orthology.

Reaction sequence 1 (genes listed for only part of it)
(1) D-Glucose 1-phosphate => dTDP-glucose. Reaction R02328. No gene is listed for this step.
(2) dTDP-glucose => dTDP-4-oxo-6-deoxy-D-glucose. dTDP-glucose <=> dTDP-4-oxo-6-deoxy-D-glucose + H2O (R06513, EC 4.2.1.46). Catalysed by dTDP-glucose 4,6-dehydratase: rfbB (K7I13_00510).
(3) dTDP-4-oxo-6-deoxy-D-glucose <=> dTDP-4-dehydro-beta-L-rhamnose (R06514, EC 5.1.3.13). Catalysed by dTDP-4-dehydrorhamnose 3,5-epimerase: rfbC (K7I13_00500).
(4) dTDP-4-dehydro-beta-L-rhamnose => dTDP-L-rhamnose. dTDP-L-rhamnose + NADP+ <=> dTDP-4-dehydro-beta-L-rhamnose + NADPH + H+ (R02777, EC 1.1.1.133). Catalysed by dTDP-4-dehydrorhamnose reductase: rfbD (K7I13_00505).

Reaction sequence 2 (genes listed for only part of it)
(1) D-Glucose 1-phosphate <=> CDP-glucose. CTP + D-Glucose 1-phosphate <=> Diphosphate + CDP-glucose (R00956, EC 2.7.7.33). Catalysed by glucose-1-phosphate cytidylyltransferase: rfbF (K7I13_00520).
(2) CDP-glucose => CDP-4-dehydro-6-deoxy-D-glucose. CDP-glucose <=> CDP-4-dehydro-6-deoxy-D-glucose + H2O (R02426, EC 4.2.1.45). Catalysed by CDP-glucose 4,6-dehydratase: rfbG (K7I13_00525).
(3) CDP-4-dehydro-6-deoxy-D-glucose => CDP-4-dehydro-3,6-dideoxy-D-glucose. Reaction R03391 or R03392. No gene is listed for this step.
(4) CDP-4-dehydro-3,6-dideoxy-D-glucose => CDP-abequose. Reaction R08711. No gene is listed for this step.

Further reactions
- UDP-glucose => UDP-glucuronate. UDP-glucose + H2O + 2 NAD+ <=> UDP-glucuronate + 2 NADH + 2 H+ (R00286, EC 1.1.1.22). Catalysed by UDPglucose 6-dehydrogenase: K7I13_01515.
- D-Mannose 1-phosphate <=> GDP-mannose. GTP + D-Mannose 1-phosphate <=> Diphosphate + GDP-mannose (R00885, EC 2.7.7.13). Catalysed by mannose-1-phosphate guanylyltransferase: K7I13_00600.
- D-Glucose 1-phosphate <=> UDP-glucose. UTP + D-Glucose 1-phosphate <=> Diphosphate + UDP-glucose (R00289, EC 2.7.7.9). Catalysed by UTP--glucose-1-phosphate uridylyltransferase: K7I13_06685.

Other genes on the map
- K7I13_01510: NAD-dependent epimerase [K08679; EC 5.1.3.6]

Name of this pathway: O-Antigen nucleotide sugar biosynthesis - Brucepastera parasyntrophica
KEGG pathway bpaa00541
Class: Metabolism > Glycan biosynthesis and metabolism

Modules complete in this genome
- CMP-KDN biosynthesis, Man-6P => CMP-KDN (M00954)
